One subsystem of EMBL GEMs Luteibacter rhizovicinus DSM 16549, a genome-scale metabolic model of Luteibacter rhizovicinus DSM 16549: 90 reactions and 59 genes.
The model file names no subsystems; reactions are grouped by the subsystem or pathway that their identifiers have in BiGG, VMH, KEGG or MetaCyc, so a group may be only a fragment of its pathway.

reaction | equation | compartment | EC | gene rule | PMID
2',3'-cyclic-nucleotide phosphodiesterase (UMP) (periplasm) | 2',3'-Cyclic UMP + H2O → 3'-UMP + H+ | periplasm | 3.1.4.16 | WP_046968301.1 | -
3'-nucleotidase (UMP) (periplasm) | 3'-UMP + H2O → Phosphate + Uridine | periplasm | 3.1.3.6 | WP_046968301.1 | -
2',3'-cyclic-nucleotide phosphodiesterase (CMP) (periplasm) | 2',3'-Cyclic CMP + H2O → 3'-cmp + H+ | periplasm | 3.1.4.16 | WP_046968301.1 | -
3'-nucleotidase (CMP) (periplasm) | 3'-cmp + H2O → Cytidine + Phosphate | periplasm | 3.1.3.6 | WP_046968301.1 | -
2',3'-cyclic-nucleotide phosphodiesterase (AMP) (periplasm) | 2',3'-Cyclic AMP + H2O → 3'-AMP + H+ | periplasm | 3.1.4.16 | WP_046968301.1 | -
3'-nucleotidase (AMP) (periplasm) | 3'-AMP + H2O → Adenosine + Phosphate | periplasm | 3.1.3.6 | WP_046968301.1 | -
2',3'-cyclic-nucleotide phosphodiesterase (GMP) (periplasm) | 2',3'-Cyclic GMP + H2O → 3'-GMP + H+ | periplasm | 3.1.4.16 | WP_046968301.1 | -
3'-nucleotidase (GMP) (periplasm) | 3'-GMP + H2O → Guanosine + Phosphate | periplasm | 3.1.3.6 | WP_046968301.1 | -
Adenylate kinase | AMP + ATP ⇌ 2 ADP | cytosol | 2.7.4.3 | WP_046969531.1 | -
Adentylate kinase (GTP) | AMP + GTP ⇌ ADP + GDP | cytosol | 2.7.4.4 | WP_046969531.1 | -
AMP nucleosidase | AMP + H2O → Adenine + Alpha-D-Ribose 5-phosphate | cytosol | 3.2.2.4 | WP_046969688.1 | -
Adenine phosphoribosyltransferase | Adenine + 5-Phospho-alpha-D-ribose 1-diphosphate → AMP + Diphosphate | cytosol | 2.4.2.8 | WP_046968996.1 | -
Ap4A synthetase | 2 ATP + H+ → P1,P4-Bis(5'-adenosyl) tetraphosphate + Diphosphate | cytosol | 2.7.7 | WP_046969233.1 | -
Ap4A hydrolase | P1,P4-Bis(5'-adenosyl) tetraphosphate + H2O → 2 ADP + 2 H+ | cytosol | 3.6.1.41 | WP_046968857.1 | -
ATP amine hydrolysis (spontaneous) | ATP + H+ + H2O → ITP + Ammonium | cytosol | 3.5.4.18 | none (spontaneous) | -
Adentylate kinase (ITP) | AMP + ITP ⇌ ADP + IDP | cytosol | - | WP_046969531.1 | -
Nucleoside-triphosphatase (ITP) | H2O + ITP → H+ + IDP + Phosphate | cytosol | 3.6.1.5 | WP_046968203.1 or WP_046969078.1 | -
Nucleoside triphosphate pyrophosphorylase (itp) | H2O + ITP → H+ + IMP + Diphosphate | cytosol | 3.6.1.8 | WP_046967985.1 | -
5'-nucleotidase (IMP) | H2O + IMP → Inosine + Phosphate | cytosol | 3.1.3.5 | WP_046967314.1 | -
Inosine hydrolase | H2O + Inosine → Hypoxanthine + D-Ribose | cytosol | 3.2.2.8 | WP_046966219.1 | -
Hypoxanthine dehydrogenase | H2O + Hypoxanthine + Nicotinamide adenine dinucleotide → H+ + Nicotinamide adenine dinucleotide - reduced + Xanthine | cytosol | 1.17.1.4 | WP_046968658.1 | -
Xanthine dehydrogenase | H2O + Nicotinamide adenine dinucleotide + Xanthine → H+ + Nicotinamide adenine dinucleotide - reduced + Urate | cytosol | 1.17.1.4 | WP_046967755.1 or WP_046968658.1 | -
Hypoxanthine phosphoribosyltransferase (Hypoxanthine) | Hypoxanthine + 5-Phospho-alpha-D-ribose 1-diphosphate → IMP + Diphosphate | cytosol | 2.4.2.8 | WP_046966801.1 | -
Purine-nucleoside phosphorylase (Deoxyinosine) | Deoxyinosine + Phosphate ⇌ 2-Deoxy-D-ribose 1-phosphate + Hypoxanthine | cytosol | 2.4.2.4 | - | -
Deoxyuridine phosphorylase | Deoxyuridine + Phosphate ⇌ 2-Deoxy-D-ribose 1-phosphate + Uracil | cytosol | 2.4.2.4 | - | -
Uracil phosphoribosyltransferase | 5-Phospho-alpha-D-ribose 1-diphosphate + Uracil → Diphosphate + UMP | cytosol | 2.4.2.9 | WP_046968502.1 | -
5'-nucleotidase (UMP) | H2O + UMP → Phosphate + Uridine | cytosol | 3.1.3.5 | WP_046967314.1 or WP_046969717.1 | -
Uridine kinase  ATPUridine | ATP + Uridine → ADP + H+ + UMP | cytosol | 2.7.1.48 | WP_046967624.1 | -
UMP kinase | ATP + UMP ⇌ ADP + UDP | cytosol | 2.7.4.4 | WP_046968675.1 or WP_071925098.1 | -
Uridine kinase (GTP:Uridine) | GTP + Uridine → GDP + H+ + UMP | cytosol | 2.7.1.48 | WP_046967624.1 | -
Cytosine deaminase | Cytosine + H+ + H2O → Ammonium + Uracil | cytosol | 3.5.4.1 | WP_046969090.1 or WP_046969526.1 | -
Cytidylate kinase (CMP) | ATP + CMP ⇌ ADP + CDP | cytosol | 2.7.4.25 | WP_071925098.1 | -
Nucleoside-diphosphate kinase (ATP:CDP) | ATP + CDP ⇌ ADP + CTP | cytosol | 2.7.4.6 | WP_046969051.1 | -
Nucleoside-triphosphatase (CTP) | CTP + H2O → CDP + H+ + Phosphate | cytosol | 3.6.1.5 | WP_046968203.1 | -
Ribonucleoside-diphosphate reductase (CDP) | CDP + Reduced thioredoxin → DCDP + H2O + Oxidized thioredoxin | cytosol | 1.17.4.1 | WP_046968933.1 or (WP_046968328.1 and WP_078023113.1) or (WP_046966888.1 and WP_046968328.1 and WP_078023113.1) | -
Cytidylate kinase (dCMP) | ATP + DCMP ⇌ ADP + DCDP | cytosol | 2.7.4.25 | WP_071925098.1 | -
Nucleoside-diphosphate kinase (ATP:dCDP) | ATP + DCDP ⇌ ADP + DCTP | cytosol | 2.7.4.6 | WP_046969051.1 | -
DCTP deaminase | DCTP + H+ + H2O → DUTP + Ammonium | cytosol | 3.5.4.13 | WP_046967166.1 or WP_046967429.1 or WP_046967430.1 | -
DUTP diphosphatase | DUTP + H2O → DUMP + H+ + Diphosphate | cytosol | 3.6.1.23 | WP_046969429.1 or WP_046969765.1 | -
5'-nucleotidase (dUMP) | DUMP + H2O → Deoxyuridine + Phosphate | cytosol | 3.1.3.89 | WP_046967314.1 or WP_046969717.1 | -
Deoxyuridine kinase (ATP:Deoxyuridine) | ATP + Deoxyuridine → ADP + DUMP + H+ | cytosol | 2.7.1.21 | WP_046966526.1 | -
Thymidylate synthase | DUMP + 5,10-Methylenetetrahydrofolate → 7,8-Dihydrofolate + DTMP | cytosol | 2.1.1.45 | WP_046967265.1 or WP_046967662.1 | -
DTMP kinase | ATP + DTMP ⇌ ADP + DTDP | cytosol | 2.7.4.9 | WP_046968729.1 | -
Nucleoside-diphosphate kinase (ATP:dTDP) | ATP + DTDP ⇌ ADP + DTTP | cytosol | 2.7.4.6 | WP_046969051.1 | -
Nucleoside triphosphate pyrophosphorylase (dttp) | DTTP + H2O → DTMP + H+ + Diphosphate | cytosol | 3.6.1.19 | WP_046969491.1 | -
5'-nucleotidase (dTMP) | DTMP + H2O → Phosphate + Thymidine | cytosol | 3.1.3.89 | WP_046967314.1 or WP_046969717.1 | -
Thymidine kinase (ATP:thymidine) | ATP + Thymidine → ADP + DTMP + H+ | cytosol | 2.7.1.21 | WP_046966526.1 | -
Uridylate kinase (dUMP) | ATP + DUMP ⇌ ADP + DUDP | cytosol | 2.7.4.9 | WP_046968675.1 | -
Nucleoside-diphosphate kinase (ATP:dUDP) | ATP + DUDP ⇌ ADP + DUTP | cytosol | 2.7.4.6 | WP_046969051.1 | -
Nucleoside triphosphate pyrophosphorylase (dctp) | DCTP + H2O → DCMP + H+ + Diphosphate | cytosol | 3.6.1.65 | WP_046967269.1 or WP_046969491.1 | -
5'-nucleotidase (dCMP) | DCMP + H2O → Deoxycytidine + Phosphate | cytosol | 3.1.3.89 | WP_046967314.1 | -
Nucleoside triphosphate pyrophosphorylase (ctp) | CTP + H2O → CMP + H+ + Diphosphate | cytosol | 3.6.1.8 | WP_046967269.1 or WP_046969491.1 | -
Diguanylate cyclase | 2 GTP → 2 Diphosphate + Cyclic diguanosine monophosphate | cytosol | - | WP_046965773.1 or WP_046965978.1 or WP_046966561.1 or WP_046966744.1 or WP_046966836.1 or WP_046967223.1 or WP_046968243.1 or WP_046968256.1 or WP_046968257.1 or WP_046969345.1 or WP_046969437.1 or WP_046969599.1 or WP_052766985.1 or WP_052767142.1 or WP_052767369.1 or WP_078023372.1 or WP_078023389.1 | -
GTP amine hydrolysis (spontaneous) | GTP + H+ + H2O → Ammonium + XTP | cytosol | - | none (spontaneous) | -
Nucleoside triphosphate pyrophosphorylase (xtp) | H2O + XTP → H+ + Diphosphate + Xanthosine 5'-phosphate | cytosol | 3.6.1.66 | WP_046967985.1 | -
5'-nucleotidase (XMP) | H2O + Xanthosine 5'-phosphate → Phosphate + Xanthosine | cytosol | 3.1.3.5 | WP_046967314.1 | -
Xanthosine hydrolase | H2O + Xanthosine → D-Ribose + Xanthine | cytosol | 3.2.2.1 | WP_046966219.1 | -
Linear diguanylate phosphodiesterase | H2O + 5-Phosphoguanylyl(3->5)guanosine → 2 GMP + H+ | cytosol | - | - | -
Guanylate kinase (GMP:ATP) | ATP + GMP ⇌ ADP + GDP | cytosol | 2.7.4.8 | WP_046968055.1 | -
5'-nucleotidase (GMP) | GMP + H2O → Guanosine + Phosphate | cytosol | 3.1.3.5 | WP_046967314.1 | -
Purine-nucleoside phosphorylase (Guanosine) | Guanosine + Phosphate ⇌ Guanine + Alpha-D-Ribose 1-phosphate | cytosol | 2.4.2.15 | - | -
Guanine phosphoribosyltransferase | Guanine + 5-Phospho-alpha-D-ribose 1-diphosphate → GMP + Diphosphate | cytosol | 2.4.2.8 | WP_046966801.1 or WP_046968996.1 | -
Nucleoside-diphosphate kinase (ATP:GDP) | ATP + GDP ⇌ ADP + GTP | cytosol | 2.7.4.6 | WP_046969051.1 | -
Nucleoside-diphosphate kinase (ATP:UDP) | ATP + UDP ⇌ ADP + UTP | cytosol | 2.7.4.6 | WP_046969051.1 | -
Nucleoside triphosphate pyrophosphorylase (utp) | H2O + UTP → H+ + Diphosphate + UMP | cytosol | 3.6.1.8 | WP_046969491.1 | -
Nicotinate-nucleotide adenylyltransferase | ATP + H+ + Nicotinate D-ribonucleotide ⇌ Deamino-NAD+ + Diphosphate | cytosol | 2.7.7.18 | WP_046968898.1 | -
5'-nucleotidase (CMP) | CMP + H2O → Cytidine + Phosphate | cytosol | 3.1.3.91 | WP_046967314.1 | -
ATP:cytidine 5'-phosphotransferase | ATP + Cytidine → ADP + CMP + H+ | cytosol | 2.7.1.48 | WP_046967624.1 | -
Cytidine kinase (GTP) | Cytidine + GTP → CMP + GDP + H+ | cytosol | 2.7.1.48 | WP_046967624.1 | -
5'-nucleotidase (AMP) | AMP + H2O → Adenosine + Phosphate | cytosol | 3.1.3.5 | WP_046967314.1 | -
Adenosine kinase | Adenosine + ATP → ADP + AMP + H+ | cytosol | 2.7.1.74 | WP_046967911.1 or WP_046969531.1 | -
Nucleoside-triphosphatase (GTP) | GTP + H2O → GDP + H+ + Phosphate | cytosol | 3.6.5.6 | WP_046968203.1 | -
Nucleoside triphosphate pyrophosphorylase (gtp) | GTP + H2O → GMP + H+ + Diphosphate | cytosol | 3.6.1.8 | WP_046967269.1 or WP_046969491.1 | -
Nucleoside triphosphate pyrophosphorylase (atp) | ATP + H2O → AMP + H+ + Diphosphate | cytosol | 3.6.1.8 | WP_046969491.1 | -
3',5'-cyclic-nucleotide phosphodiesterase | CAMP + H2O → AMP + H+ | cytosol | 3.1.4.53 | WP_046967126.1 | -
Ribonucleoside-diphosphate reductase (ADP) | ADP + Reduced thioredoxin → DADP + H2O + Oxidized thioredoxin | cytosol | 1.17.4.1 | WP_046968933.1 or (WP_046968328.1 and WP_078023113.1) or (WP_046966888.1 and WP_046968328.1 and WP_078023113.1) | -
Deoxyadenylate kinase | ATP + DAMP ⇌ ADP + DADP | cytosol | 2.7.4.3 | WP_046969531.1 or WP_046969547.1 | -
Nucleoside-diphosphate kinase (ATP:dADP) | ATP + DADP ⇌ ADP + DATP | cytosol | 2.7.4.6 | WP_046969051.1 | -
DATP amine hydrolysis (spontaneous) | DATP + H+ + H2O → DITP + Ammonium | cytosol | - | none (spontaneous) | -
Nucleoside triphosphate pyrophosphorylase (ditp) | DITP + H2O → DIMP + H+ + Diphosphate | cytosol | 3.6.1.66 | WP_046967985.1 | -
5'-nucleotidase (dIMP) | DIMP + H2O → Deoxyinosine + Phosphate | cytosol | - | WP_046967314.1 | -
Nucleoside triphosphate pyrophosphorylase (datp) | DATP + H2O → DAMP + H+ + Diphosphate | cytosol | 3.6.1.19 | WP_046969491.1 | -
5'-nucleotidase (dAMP) | DAMP + H2O → Deoxyadenosine + Phosphate | cytosol | 3.1.3.89 | WP_046967314.1 | -
Ribonucleoside-diphosphate reductase (GDP) | GDP + Reduced thioredoxin → DGDP + H2O + Oxidized thioredoxin | cytosol | 1.17.4.1 | WP_046968933.1 or (WP_046968328.1 and WP_078023113.1) or (WP_046966888.1 and WP_046968328.1 and WP_078023113.1) | -
Deoxyguanylate kinase (dGMP:ATP) | ATP + DGMP ⇌ ADP + DGDP | cytosol | 2.7.4.8 | WP_046968055.1 | -
Nucleoside-diphosphate kinase (ATP:dGDP) | ATP + DGDP ⇌ ADP + DGTP | cytosol | 2.7.4.6 | WP_046969051.1 | -
Nucleoside triphosphate pyrophosphorylase (dgtp) | DGTP + H2O → DGMP + H+ + Diphosphate | cytosol | 3.6.1.19 | WP_046967269.1 or WP_046969491.1 | -
5'-nucleotidase (dGMP) | DGMP + H2O → Deoxyguanosine + Phosphate | cytosol | 3.1.3.89 | WP_046967314.1 | -
Ribonucleoside-diphosphate reductase (UDP) | Reduced thioredoxin + UDP → DUDP + H2O + Oxidized thioredoxin | cytosol | 1.17.4.1 | WP_046968933.1 or (WP_046968328.1 and WP_078023113.1) or (WP_046966888.1 and WP_046968328.1 and WP_078023113.1) | -
Ribonucleoside-triphosphate reductase (GTP) (flavodoxin) | GTP + Flavodoxin (reduced) - obsolete → DGTP + H2O + Flavodoxin (oxidized) - obsolete | cytosol | - | - | -

Genes: WP_046968301.1, WP_046969531.1, WP_046967911.1, WP_046968996.1, WP_046969688.1, WP_046968857.1, WP_046969233.1, WP_046969090.1, WP_046969526.1, WP_046967624.1, WP_071925098.1, WP_046969547.1, WP_046967166.1, WP_046967429.1, WP_046967430.1, WP_046968055.1, WP_046965773.1, WP_046965978.1, WP_046966561.1, WP_046966744.1, WP_046966836.1, WP_046967223.1, WP_046968243.1, WP_046968256.1, WP_046968257.1, WP_046969345.1, WP_046969437.1, WP_046969599.1, WP_052766985.1, WP_052767142.1, WP_052767369.1, WP_078023372.1, WP_078023389.1, WP_046968729.1, WP_046966526.1, WP_046969429.1, WP_046969765.1, WP_046966801.1, WP_046968658.1, WP_046966219.1, WP_046969051.1, WP_046968898.1, WP_046967314.1, WP_046969717.1, WP_046968203.1, WP_046969078.1, WP_046967269.1, WP_046969491.1, WP_046967985.1, WP_046967126.1, WP_046968933.1, WP_046968328.1, WP_078023113.1, WP_046966888.1, WP_046967265.1, WP_046967662.1, WP_046968675.1, WP_046968502.1, WP_046967755.1

Subsystem: Nucleotide Salvage Pathway